5-phospho-alpha-D-ribose 1-diphosphate biosynthesis in Bifidobacterium actinocoloniiforme DSM 22766

Class: Metabolic intermediate biosynthesis. Proteins placed by automatic annotation (unreviewed entries).

Sub-pathway: 5-phospho-alpha-D-ribose 1-diphosphate from D-ribose 5-phosphate (route I)
Step 1 of 1: ribose-phosphate diphosphokinase (EC 2.7.6.1). Genes: prs (BACT_0779, A0A086Z0M7)
  D-ribose 5-phosphate + ATP = 5-phospho-alpha-D-ribose 1-diphosphate + AMP + H(+) [RHEA:15609]
